Oxidative phosphorylation in Halobacillus alkaliphilus

Class: Energy metabolism. Proteins placed by automatic annotation (unreviewed entries).

Member: cytochrome-c oxidase (EC 7.1.1.9). Genes: SAMN05216353_11545 (A0A1I2MZE1)
  4 Fe(II)-[cytochrome c] + O2 + 8 H(+)(in) = 4 Fe(III)-[cytochrome c] + 2 H2O + 4 H(+)(out) [RHEA:11436]
Member: cytochrome-c oxidase (EC 7.1.1.9). Genes: SAMN05216353_13614 (A0A1I2R2X6)
  4 Fe(II)-[cytochrome c] + O2 + 8 H(+)(in) = 4 Fe(III)-[cytochrome c] + 2 H2O + 4 H(+)(out) [RHEA:11436]
  2 a quinol + O2 = 2 a quinone + 2 H2O [RHEA:55376]
